EMBL GEMs Porphyromonas catoniae ATCC 51270: genome-scale metabolic model of Porphyromonas catoniae ATCC 51270
Built automatically with CarveMe from the RefSeq genome (Machado et al. 2018, PMID 30192979).

The model has 1136 reactions, 890 metabolites and 340 genes. Metabolites by compartment: cytosol 603, periplasm 165, extracellular space 122.
The model file names no subsystems; reactions are grouped by the subsystem or pathway that their identifiers have in BiGG, VMH, KEGG or MetaCyc, so a group may be only a fragment of its pathway.

Subsystems (reactions, genes):
- Exchange and demand reactions: 121, 0
- Cell Envelope Biosynthesis: 116, 23
- Glycerophospholipid metabolism: 107, 7
- Nucleotide Salvage Pathway: 92, 30
- Cofactor and Prosthetic Group Biosynthesis: 88, 68
- Transport, Inner Membrane: 83, 11
- Transport, Outer Membrane Porin: 62, 3
- Alternate Carbon Metabolism: 45, 35
- Transport: 45, 23
- Transport, extracellular: 29, 5
- Purine and Pyrimidine Biosynthesis: 21, 21
- Glycolysis / Gluconeogenesis: 17, 20
- Inorganic Ion Transport and Metabolism: 17, 7
- Lipopolysaccharide Biosynthesis / Recycling: 17, 15
- Murein Recycling: 13, 10
- Murein Biosynthesis: 13, 4
- Oxidative Phosphorylation: 12, 6
- Pentose phosphate pathway: 11, 8
- Transport, Outer Membrane: 10, 2
- Tyrosine, Tryptophan, and Phenylalanine Metabolism: 10, 11
- Reactions with no subsystem: 10, 4
- Membrane Lipid Metabolism: 9, 4
- Threonine and Lysine Metabolism: 9, 5
- Folate Metabolism: 9, 7
- Cysteine Metabolism: 7, 6
- Aromatic Compound degradation: 7, 1
- 4 hydroxyphenylacetate catabolism: 6, 1
- Valine, leucine, and isoleucine metabolism: 6, 1
- Pyruvate metabolism: 6, 6
- Methionine Metabolism: 6, 2
- Central Metabolism: 6, 4
- NAD Metabolism: 6, 3
- Citric Acid Cycle: 5, 4
- Nitrogen metabolism: 5, 4
- Glycine and Serine Metabolism: 5, 6
- Glutamate metabolism: 5, 4
- TCA cycle: 4, 4
- Arginine and proline metabolism: 4, 3
- Anaplerotic Reactions: 4, 3
- Nucleotide Metabolism: 3, 3
- Alanine and Aspartate Metabolism: 3, 2
- Vitamins and Cofactor Biosynthesis: 3, 3
- Pyrimidine metabolism: 3, 2
- Fatty Acid Metabolism: 3, 0
- Galactose metabolism: 3, 0
- Glycine, serine, alanine, and threonine metabolism: 3, 2
- Glyoxylate Metabolism: 3, 1
- Mannan Metabolism: 3, 1
- Glycolysis: 2, 1
- Tyrosine metabolism: 2, 1
- Butanoate metabolism: 2, 0
- Amino Acid Metabolism: 2, 2
- Membrane bioenergetics: 2, 1
- Folate biosynthesis: 2, 2
- Riboflavin metabolism: 2, 2
- Polyprenyl Metabolism: 2, 1
- Methylglyoxal Metabolism: 2, 1
- Terpenoid backbone biosynthesis: 2, 1
- Amino acids and related molecules: 2, 1
- Biomass and maintenance functions: 2, 3
- Gluconeogenesis: 2, 1
- Respiration: 2, 1
- Benzoate degradation: 1, 0
- Aminosugars metabolism: 1, 0
- Alternate Carbon, Butanediol Metabolism: 1, 4
- Nucleotides: 1, 1
- IMP Biosynthesis: 1, 1
- Stickland Reaction: 1, 0
- Redox Metabolism: 1, 1
- Purine metabolism: 1, 0
- Phenylacetyl-CoA pathway: 1, 0
- Tetrahydrobiopterin: 1, 1
- Fatty acid activation: 1, 1
- Respiratory chain: 1, 2
- Glycine, serine and threonine metabolism: 1, 0
- One carbon pool by folate: 1, 1
- Calvin cycle/Pentose phosphate pathway: 1, 0
- Energy Metabolism: 1, 0
- Starch and sucrose metabolism: 1, 2
- Nicotinate and nicotinamide metabolism: 1, 1
- Nitrite metabolism: 1, 1
- Valine, leucine and isoleucine degradation: 1, 0
- Phenylalanine metabolism: 1, 0
- Homogentisate Pathway: 1, 0
- Nucleotides and nucleic acids: 1, 1
- Histidine metabolism: 1, 1
- Vitamin B6 metabolism: 1, 1
- Pyridoxine Metabolism: 1, 1
- Pentose and glucuronate interconversions: 1, 0
- Glycogen and sucrose metabolism: 1, 1
- Glyoxylate and dicarboxylate metabolism: 1, 0
- Lipopolysaccharide biosynthesis: 1, 1
- Cofactor and Prosthetic Group Metabolism: 1, 2
- Sulfur metabolism: 1, 0
- Aromatic Compounds Degradation, Toluene Pathway: 1, 0

Biomass reaction Biomass reaction: 0.000215957 10-Formyltetrahydrofolate + 0.497466 L-Alanine + 0.000215957 S-Adenosyl-L-methionine + 0.286451 L-Arginine + 0.233442 L-Asparagine + 0.233442 L-Aspartate + 52.4155 ATP + 0.00504062 Calcium + 0.00504062 Chloride + 0.000557809 Coenzyme A + 9.68419e-05 Co2+ + 0.129292 CTP + 0.000686609 Cu2+ + 0.0886878 L-Cysteine + 0.0253397 DATP + 0.0261638 DCTP + 0.0261638 DGTP + 0.0253397 DTTP + 0.000215957 Flavin adenine dinucleotide oxidized + 0.00650293 Fe2+ + 0.00756142 Fe3+ + 0.254849 L-Glutamine + 0.254849 L-Glutamate + 0.59329 Glycine + 0.208303 GTP + 47.0666 H2O + 0.0917461 L-Histidine + 0.281354 L-Isoleucine + 0.189029 Potassium + 0.436303 L-Leucine + 0.332324 L-Lysine + 0.148832 L-Methionine + 0.00840103 Magnesium + 0.000215957 5,10-Methylenetetrahydrofolate + 0.000669178 Mn2+ + 9.68419e-05 Menaquinol 8 + 0.00177318 Nicotinamide adenine dinucleotide + 0.000432883 Nicotinamide adenine dinucleotide phosphate + 0.179414 L-Phenylalanine + 0.214074 L-Proline + 0.000215957 Pyridoxal 5'-phosphate + 0.000215957 Riboflavin + 0.208977 L-Serine + 0.004201 Sulfate + 0.000215957 5,6,7,8-Tetrahydrofolate + 0.000215957 Thiamine diphosphate + 0.245675 L-Threonine + 0.0550478 L-Tryptophan + 0.133541 L-Tyrosine + 0.0968419 Undecaprenyl-diphospho-N-acetylmuramoyl-(N-acetylglucosamine)-L-ala-D-glu-meso-2,6-diaminopimeloyl-D-ala-D-ala + 0.139553 UTP + 0.409798 L-Valine + 0.000330231 Zinc => 52.2462 ADP + 52.2462 H+ + 52.242 Phosphate + 0.749462 Diphosphate